A KEGG organism pathway
Organism: Planococcus halocryophilus (Prokaryotes > Bacteria > Bacilli > Planococcus)
Projected from a reference pathway through KEGG orthologs, so not all of it need apply to this organism.

[Reaction sequence 1]
1. Chorismate <=> Isochorismate (R01717, EC 5.4.4.2). Catalysed by menaquinone-specific isochorismate synthase: BBI08_01655.
2. Isochorismate => 2-Succinyl-5-enolpyruvyl-6-hydroxy-3-cyclohexene-1-carboxylate. Isochorismate + 2-Oxoglutarate <=> 2-Succinyl-5-enolpyruvyl-6-hydroxy-3-cyclohexene-1-carboxylate + CO2 (R08165, EC 2.2.1.9). Catalysed by 2-succinyl-5-enolpyruvyl-6-hydroxy-3-cyclohexene-1-carboxylate synthase: BBI08_01660.
3. 2-Succinyl-5-enolpyruvyl-6-hydroxy-3-cyclohexene-1-carboxylate => (1R,6R)-6-Hydroxy-2-succinylcyclohexa-2,4-diene-1-carboxylate. 2-Succinyl-5-enolpyruvyl-6-hydroxy-3-cyclohexene-1-carboxylate <=> (1R,6R)-6-Hydroxy-2-succinylcyclohexa-2,4-diene-1-carboxylate + Pyruvate (R08166, EC 4.2.99.20). Catalysed by 2-succinyl-6-hydroxy-2,4-cyclohexadiene-1-carboxylate synthase: BBI08_01665.
4. (1R,6R)-6-Hydroxy-2-succinylcyclohexa-2,4-diene-1-carboxylate => 2-Succinylbenzoate. 2-Succinylbenzoate + H2O <=> (1R,6R)-6-Hydroxy-2-succinylcyclohexa-2,4-diene-1-carboxylate (R04031, EC 4.2.1.113). Catalysed by o-succinylbenzoate synthase: BBI08_01680.
5. 2-Succinylbenzoate => 2-Succinylbenzoyl-CoA. ATP + 2-Succinylbenzoate + CoA <=> AMP + Diphosphate + 2-Succinylbenzoyl-CoA (R04030, EC 6.2.1.26). Catalysed by o-succinylbenzoate---CoA ligase: BBI08_01675.
6. 2-Succinylbenzoyl-CoA <=> 1,4-Dihydroxy-2-naphthoyl-CoA. 2-Succinylbenzoyl-CoA <=> 1,4-Dihydroxy-2-naphthoyl-CoA + H2O (R07263, EC 4.1.3.36). Catalysed by naphthoate synthase: BBI08_01670.
7. 1,4-Dihydroxy-2-naphthoyl-CoA => 1,4-Dihydroxy-2-naphthoate. 1,4-Dihydroxy-2-naphthoyl-CoA + H2O <=> 1,4-Dihydroxy-2-naphthoate + CoA (R07262, EC 3.1.2.28). Catalysed by 1,4-dihydroxy-2-naphthoyl-CoA hydrolase: BBI08_14110.
8. 1,4-Dihydroxy-2-naphthoate + all-trans-Polyprenyl diphosphate => Demethylmenaquinol. all-trans-Polyprenyl diphosphate + 1,4-Dihydroxy-2-naphthoate <=> Demethylmenaquinol + Diphosphate + CO2 (R10757, EC 2.5.1.74). Catalysed by 1,4-dihydroxy-2-naphthoate polyprenyltransferase: BBI08_01650.
9. Demethylmenaquinol => Menaquinol. Demethylmenaquinol + S-Adenosyl-L-methionine <=> Menaquinol + S-Adenosyl-L-homocysteine (R09736, EC 2.1.1.163). Catalysed by demethylmenaquinone methyltransferase / 2-methoxy-6-polyprenyl-1,4-benzoquinol methylase: BBI08_05865.

[Further reactions]
2-Methoxy-6-all-trans-polyprenyl-1,4-benzoquinol => 5-Methoxy-2-methyl-3-(all-trans-polyprenyl)benzene-1,4-diol. S-Adenosyl-L-methionine + 2-Methoxy-6-all-trans-polyprenyl-1,4-benzoquinol <=> S-Adenosyl-L-homocysteine + 5-Methoxy-2-methyl-3-(all-trans-polyprenyl)benzene-1,4-diol (R09737, EC 2.1.1.201). Catalysed by demethylmenaquinone methyltransferase / 2-methoxy-6-polyprenyl-1,4-benzoquinol methylase: BBI08_05865.
2-Polyprenyl-6-methoxy-1,4-benzoquinone + S-Adenosyl-L-methionine <=> 2-Polyprenyl-3-methyl-6-methoxy-1,4-benzoquinone + S-Adenosyl-L-homocysteine (R08774). Catalysed by demethylmenaquinone methyltransferase / 2-methoxy-6-polyprenyl-1,4-benzoquinol methylase: BBI08_05865.

[Compounds on the reference map, across all species]
L-Tyrosine; 4-Hydroxybenzoate; p-Coumaroyl-CoA; Chorismate; Geranyl diphosphate; Geranylgeranyl diphosphate; Ubiquinol; Ubiquinone; trans-Cinnamate; Homogentisate; 4-Coumarate; Menaquinone; Isochorismate; 3-(4-Hydroxyphenyl)pyruvate; Phylloquinone; alpha-Tocopherol; gamma-Tocopherol; 2-Succinylbenzoate; 4-Hydroxybenzoyl-CoA; 2-Succinylbenzoyl-CoA; Phylloquinol; 1,4-Dihydroxy-2-naphthoate; (R)-3-(4-Hydroxyphenyl)lactate; 4-(beta-D-Glucosyloxy)benzoate; all-trans-Nonaprenyl diphosphate; Phytyl diphosphate; 2-Polyprenylphenol; (1R,6R)-6-Hydroxy-2-succinylcyclohexa-2,4-diene-1-carboxylate; Menaquinol; all-trans-Polyprenyl diphosphate; 4-Hydroxy-3-polyprenylbenzoate; Vitamin K1 epoxide; Spirodilactone; Geranylhydroquinone; 2-Phytyl-1,4-naphthoquinone; delta-Tocopherol; beta-Tocopherol; alpha-Tocotrienol; beta-Tocotrienol; gamma-Tocotrienol; delta-Tocotrienol; 1,4-Dihydroxy-2-naphthoyl-CoA; 2-Methyl-6-phytylquinol; 2,3-Dimethyl-5-phytylquinol; 2-Succinyl-5-enolpyruvyl-6-hydroxy-3-cyclohexene-1-carboxylate; Plastoquinol-9; Futalosine; Dehypoxanthine futalosine; Cyclic dehypoxanthine futalosine; 1,4-Dihydroxy-6-naphthoate; Shikonin; 2-Polyprenyl-6-hydroxyphenol; 2-Polyprenyl-6-methoxyphenol; 3,4-Dihydroxy-5-polyprenylbenzoate; 3-Methoxy-4-hydroxy-5-polyprenylbenzoate; 2-Polyprenyl-3-methyl-6-methoxy-1,4-benzoquinone; 2-Polyprenyl-3-methyl-5-hydroxy-6-methoxy-1,4-benzoquinone; 2-Methyl-6-solanyl-1,4-benzoquinol; Geranyl-hydroxybenzoate; 3''-Hydroxy-geranylhydroquinone; Deoxyshikonin; Dihydroechinofuran; Dihydroshikonofuran; Demethylmenaquinol; 2-Methoxy-6-all-trans-polyprenyl-1,4-benzoquinol; 5-Methoxy-2-methyl-3-(all-trans-polyprenyl)benzene-1,4-diol; 2,3-Epoxymenaquinone; 6-Geranylgeranyl-2-methylbenzene-1,4-diol; 6-Geranylgeranyl-2,3-dimethylbenzene-1,4-diol; 3-[(1-Carboxyvinyl)oxy]benzoate; 6-Amino-6-deoxyfutalosine; Demethylphylloquinol; 3-Demethylubiquinol; 2-Carboxy-1,4-naphthoquinone

This pathway is Ubiquinone and other terpenoid-quinone biosynthesis - Planococcus halocryophilus.
KEGG pathway phc00130
Class: Metabolism > Metabolism of cofactors and vitamins

Ubiquinone (UQ), also called coenzyme Q, and plastoquinone (PQ) are electron carriers in oxidative phosphorylation and photosynthesis, respectively. The quinoid nucleus of ubiquinone is derived from the shikimate pathway; 4-hydroxybenzoate is directly formed from chorismate in bacteria, while it can be formed from either chorismate or tyrosine in yeast. The following biosynthesis of terpenoid moiety involves reactions of prenylation, decarboxylation, and three hydroxylations alternating with three methylations. The order of these reactions are somewhat different between bacteria and yeast. Phylloquinone (vitamin K1), menaquinone (vitamin K2), and tocopherol (vitamin E) are fat-soluble vitamins. Phylloquinone is a compound present in all photosynthetic plants serving as a cofactor for photosystem I-mediated electron transport. Menaquinone is an obligatory component of the electron-transfer pathway in bacteria.

[Modules complete in this genome]
Menaquinone biosynthesis, chorismate (+ polyprenyl-PP) => menaquinol (M00116)

[Related pathways]
Oxidative phosphorylation; Phenylalanine, tyrosine and tryptophan biosynthesis; Terpenoid backbone biosynthesis
